EMBL GEMs Pelagicola litorisediminis CECT 8287: Murein Recycling
Organism: Pelagicola litorisediminis CECT 8287
12 reactions and 15 genes.
The model file names no subsystems; reactions are grouped by the subsystem or pathway that their identifiers have in BiGG, VMH, KEGG or MetaCyc, so a group may be only a fragment of its pathway.

- H2O + Two disacharide linked murein units, pentapeptide crosslinked tetrapeptide (A2pm->D-ala) (middle of chain) → Two linked disacharide pentapeptide and tetrapeptide murein units (uncrosslinked, middle of chain) in the periplasm. Murein D,D-endopeptidase (murein5px4p) (periplasm), encoded by WP_085891098.1 or WP_085892165.1.
- H2O + Three disacharide linked murein units (tetrapeptide crosslinked tetrapeptide (A2pm->D-ala) & tetrapeptide corsslinked tetrapeptide (A2pm->D-ala)) (middle of chain) → Three disacharide linked murein units (tetrapeptide crosslinked tetrapeptide (A2pm->D-ala), one uncrosslinked tetrapaptide) (middle of chain) in the periplasm. Murein D,D-endopeptidase (murein4px4px4p) (periplasm), encoded by WP_085891098.1 or WP_085892165.1.
- Three disacharide linked murein units (tetrapeptide crosslinked tetrapeptide (A2pm->D-ala), one uncrosslinked tetrapaptide) (middle of chain) → N-Acetyl-D-glucosamine(anhydrous)N-Acetylmuramyl-tetrapeptide + Two disacharide linked murein units, tetrapeptide corsslinked tetrapeptide (A2pm->D-ala) (middle of chain) in the periplasm. Murein lytic transglycosylase (murein4px4p4p) (periplasm), encoded by WP_085890599.1 or WP_085891495.1 or WP_085891987.1 or WP_085892339.1 or WP_085892424.1 or WP_085892567.1.
- N-Acetyl-D-glucosamine(anhydrous)N-Acetylmuramyl-tetrapeptide + H2O → L-alanine-D-glutamate-meso-2,6-diaminoheptanedioate-D-alanine + N-Acetyl-D-glucosamine(anhydrous)N-Acetylmuramic acid in the periplasm. N-Acetyl-D-glucosamine(anhydrous)N-Acetylmuramyl-tetrapeptide amidase (periplasm), encoded by WP_085890418.1 or WP_085893575.1.
- L-alanine-D-glutamate-meso-2,6-diaminoheptanedioate-D-alanine + H2O → L-alanine-D-glutamate-meso-2,6-diaminoheptanedioate + D-Alanine in the periplasm. Tetrapeptide L,D-carboxypeptidase (periplasm), no gene assigned.
- H2O + Two disacharide linked murein units, tetrapeptide corsslinked tetrapeptide (A2pm->D-ala) (middle of chain) → Two linked disacharide tetrapeptide murein units (uncrosslinked, middle of chain) in the periplasm. Murein D,D-endopeptidase (murein4px4p) (periplasm), encoded by WP_085891098.1 or WP_085892165.1.
- Two linked disacharide tetrapeptide murein units (uncrosslinked, middle of chain) → 2 N-Acetyl-D-glucosamine(anhydrous)N-Acetylmuramyl-tetrapeptide in the periplasm. Murein lytic transglycosylase (murein4p4p) (periplasm), encoded by WP_085890599.1 or WP_085891495.1 or WP_085891987.1 or WP_085892339.1 or WP_085892424.1 or WP_085892567.1.
- H2O + Two disacharide linked murein units, tripeptide crosslinked tripeptide (A2pm->A2pm) (middle of chain) → Two linked disacharide tripeptide murein units (uncrosslinked, middle of chain) in the periplasm. Murein L,D-endopeptidase (murein3px3p) (periplasm), encoded by WP_085890389.1 or WP_085890656.1 or WP_085891077.1 or WP_085891428.1 or WP_085891468.1.
- Two linked disacharide tripeptide murein units (uncrosslinked, middle of chain) → 2 N-Acetyl-D-glucosamine(anhydrous)N-Acetylmuramyl-tripeptide in the periplasm. Murein lytic transglycosylase (murein3p3p) (periplasm), encoded by WP_085890599.1 or WP_085891495.1 or WP_085891987.1 or WP_085892339.1 or WP_085892424.1 or WP_085892567.1.
- N-Acetyl-D-glucosamine(anhydrous)N-Acetylmuramyl-tripeptide + H2O → L-alanine-D-glutamate-meso-2,6-diaminoheptanedioate + N-Acetyl-D-glucosamine(anhydrous)N-Acetylmuramic acid in the periplasm. N-Acetyl-D-glucosamine(anhydrous)N-Acetylmuramyl-tripeptide amidase (periplasm), encoded by WP_085890418.1 or WP_085893575.1.
- H2O + Two disacharide linked murein units, pentapeptide corsslinked tripeptide (A2pm->A2pm) (middle of chain) → Two linked disacharide pentapeptide and tripeptide murein units (uncrosslinked, middle of chain) in the periplasm. Murein L,D-endopeptidase (murein5px3p) (periplasm), encoded by WP_085890389.1 or WP_085890656.1 or WP_085891077.1 or WP_085891428.1 or WP_085891468.1.
- Two linked disacharide tetrapeptide and tripeptide murein units (uncrosslinked, middle of chain) → N-Acetyl-D-glucosamine(anhydrous)N-Acetylmuramyl-tripeptide + N-Acetyl-D-glucosamine(anhydrous)N-Acetylmuramyl-tetrapeptide in the periplasm. Murein lytic transglycosylase (murein4p3p) (periplasm), encoded by WP_085890599.1 or WP_085891495.1 or WP_085891987.1 or WP_085892339.1 or WP_085892424.1 or WP_085892567.1.